EMBL GEMs Pseudonocardia oroxyli CGMCC 4 3143: Inorganic Ion Transport and Metabolism
Organism: Pseudonocardia oroxyli CGMCC 4 3143
41 reactions and 30 genes.
The model file names no subsystems; reactions are grouped by the subsystem or pathway that their identifiers have in BiGG, VMH, KEGG or MetaCyc, so a group may be only a fragment of its pathway.

1. Arsenate reductase (ASR), EC 1.20.4.1
   Arsenate + 2 Reduced glutathione => Arsenite + Oxidized glutathione + H2O  (cytosol)
   Genes: WP_093086603.1

2. Calcium / sodium antiporter (1:1) (CAt6pp)
   Calcium [cytosol] + Sodium [periplasm] <=> Sodium [cytosol] + Calcium [periplasm]

3. Chloride transport out via proton antiport (2:1) (periplasm) (CLt3_2pp)
   H+ [cytosol] + 2 Chloride [periplasm] => 2 Chloride [cytosol] + H+ [periplasm]
   Genes: WP_093088521.1

4. Cobalt (Co+2) ABC transporter (periplasm) (COBALT2abcpp)
   ATP [cytosol] + Co2+ [cytosol] + H2O [cytosol] => ADP [cytosol] + H+ [cytosol] + Phosphate [cytosol] + Co2+ [periplasm]
   Genes: WP_093083206.1 or WP_093086188.1

5. Cobalt (Co+2) transport out via proton antiport (periplasm) (COBALT2t3pp)
   Co2+ [cytosol] + H+ [periplasm] => H+ [cytosol] + Co2+ [periplasm]
   Genes: WP_093080539.1 or WP_093087026.1

6. Cuprous Oxidase (Cu+1) (CU1Opp), EC 1.16.3
   4 Cu+ + 4 H+ + O2 => 4 Cu2+ + 2 H2O  (periplasm)
   Genes: WP_093081741.1

7. Copper (Cu+2) ABC transporter (periplasm) (CU2abcpp), EC 3.6.3.4
   ATP [cytosol] + Cu2+ [cytosol] + H2O [cytosol] => ADP [cytosol] + H+ [cytosol] + Phosphate [cytosol] + Cu2+ [periplasm]
   Genes: WP_093086188.1

8. Glycosyl transferase (ENTERGLCT1)
   Enterochelin + UDPglucose => H+ + UDP + Enterobactin monoglycosylated  (cytosol)
   Genes: WP_093081028.1

9. Glycosyl transferase (ENTERGLCT2)
   UDPglucose + Enterobactin monoglycosylated => H+ + UDP + Salmochelin-S4  (cytosol)
   Genes: WP_093081028.1

10. FMNH2-dependent monooxygenase (FDMO), EC 1.14.14.5
   Reduced FMN + Isethionic acid + O2 => FMN + Glycolaldehyde + H+ + H2O + Sulfite  (cytosol)
   Genes: WP_093089453.1 or WP_093089805.1

11. FMNH2-dependent monooxygenase (methanesulfonate) (FDMO2), EC 1.14.14.5
   Reduced FMN + Methanesulfonate + O2 => Formaldehyde + FMN + H+ + H2O + Sulfite  (cytosol)
   Genes: WP_093089453.1 or WP_093089805.1

12. FMNH2-dependent monooxygenase (ethanesulfonate) (FDMO3)
   Ethanesulfonate + Reduced FMN + O2 => Acetaldehyde + FMN + H+ + H2O + Sulfite  (cytosol)
   Genes: WP_093089453.1 or WP_093089805.1

13. FMNH2-dependent monooxygenase (butanesulfonate) (FDMO4), EC 1.14.14.5
   Butanesulfonate + Reduced FMN + O2 => Butanal + FMN + H+ + H2O + Sulfite  (cytosol)
   Genes: WP_093089453.1 or WP_093089805.1

14. FMNH2-dependent monooxygenase (sulfoacetate) (FDMO6)
   Reduced FMN + O2 + Sulfoacetate => FMN + Glyoxylate + H+ + H2O + Sulfite  (cytosol)
   Genes: WP_093089453.1 or WP_093089805.1

15. Iron (II) transport via ABC system (periplasm) (FE2abcpp)
   ATP [cytosol] + H2O [cytosol] + Fe2+ [periplasm] => ADP [cytosol] + Fe2+ [cytosol] + H+ [cytosol] + Phosphate [cytosol]
   Genes: WP_093084386.1 or WP_093087494.1

16. Enterochelin transport (secretion periplasm) (FEENTERtex)
   Enterochelin [periplasm] + H+ [periplasm] => H+ [cytosol] + Enterochelin [extracellular space]

17. Ferroxidase (FEROpp), EC 1.16.3.1
   4 Fe2+ + 4 H+ + O2 => 4 Fe3+ + 2 H2O  (periplasm)
   Genes: WP_093081741.1

18. Mercury (Hg+2) ABC transporter (periplasm) (HG2abcpp)
   ATP [cytosol] + H2O [cytosol] + Hg2+ [cytosol] => ADP [cytosol] + H+ [cytosol] + Phosphate [cytosol] + Hg2+ [periplasm]
   Genes: WP_093086188.1

19. Magnesium (Mg+2) ABC transporter (ubtake, periplasm) (MG2uabcpp), EC 3.6.3.2
   ATP [cytosol] + H2O [cytosol] + Magnesium [periplasm] => ADP [cytosol] + H+ [cytosol] + Magnesium [cytosol] + Phosphate [cytosol]
   Genes: WP_093074929.1 or WP_093079566.1 or WP_093083931.1

20. Molybdate transport via ABC system (periplasm) (MOBDabcpp), EC 3.6.3.29
   ATP [cytosol] + H2O [cytosol] + Molybdate [periplasm] => ADP [cytosol] + H+ [cytosol] + Molybdate [cytosol] + Phosphate [cytosol]

21. Sodium proton antiporter (H:NA is 2) (periplasm) (NAt3_2pp)
   Sodium [cytosol] + 2 H+ [periplasm] => 2 H+ [cytosol] + Sodium [periplasm]
   Genes: WP_093076725.1 or WP_093078715.1

22. Sodium transport out via proton antiport (cytoplasm to periplasm) (NAt3pp)
   Sodium [cytosol] + H+ [periplasm] => H+ [cytosol] + Sodium [periplasm]
   Genes: WP_093083280.1 or WP_093089797.1

23. Ammonia reversible transport (periplasm) (NH4tpp)
   Ammonium [periplasm] <=> Ammonium [cytosol]
   Genes: none (spontaneous)

24. O2 transport via diffusion (periplasm) (O2tpp)
   O2 [periplasm] <=> O2 [cytosol]
   Genes: none (spontaneous)

25. Phosphate reversible transport via symport (periplasm) (PIt2rpp)
   H+ [periplasm] + Phosphate [periplasm] <=> H+ [cytosol] + Phosphate [cytosol]
   Genes: WP_093075343.1

26. Salmochelin S4 transport secretion periplasm (SALCHS4tex)
   H+ [periplasm] + Salmochelin-S4 [periplasm] => H+ [cytosol] + Salmochelin-S4 [extracellular space]

27. Sulfate transport in via proton symport (periplasm to cytoplasm) (SO4t2pp)
   H+ [periplasm] + Sulfate [periplasm] => H+ [cytosol] + Sulfate [cytosol]

28. Thiosulfate transport via ABC system (periplasm) (TSULabcpp), EC 3.6.3.25
   ATP [cytosol] + H2O [cytosol] + Thiosulfate [periplasm] => ADP [cytosol] + H+ [cytosol] + Phosphate [cytosol] + Thiosulfate [cytosol]

29. Cadmium (Cd+2) ABC transporter (periplasm) (CD2abcpp), EC 3.6.3.46
   ATP [cytosol] + Cadmium [cytosol] + H2O [cytosol] => ADP [cytosol] + H+ [cytosol] + Phosphate [cytosol] + Cadmium [periplasm]
   Genes: WP_093086188.1

30. Cadmium (+2) transport in via permease (no H+) (CD2tpp)
   Cadmium [periplasm] => Cadmium [cytosol]

31. Cadmium (Cd+2) transport out via proton antiport (periplasm) (CD2t3pp)
   Cadmium [cytosol] + H+ [periplasm] => H+ [cytosol] + Cadmium [periplasm]
   Genes: WP_093080539.1 or WP_093087026.1

32. Potassium transport in via proton symport (periplasm) (Kt2pp)
   H+ [periplasm] + Potassium [periplasm] => H+ [cytosol] + Potassium [cytosol]
   Genes: WP_093083995.1 or WP_093088677.1 or WP_093088802.1

33. Potassium transport out via proton antiport (periplasm) (Kt3pp)
   Potassium [cytosol] + H+ [periplasm] => H+ [cytosol] + Potassium [periplasm]
   Genes: WP_093083280.1 or WP_093084845.1 or WP_093089797.1

34. Manganese (Mn+2) transport out via proton antiport (periplasm) (MN2t3pp)
   Mn2+ [cytosol] + H+ [periplasm] => H+ [cytosol] + Mn2+ [periplasm]
   Genes: WP_093080539.1 or WP_093087026.1

35. Manganese Mn2 transport via ABC system periplasm (MNabc_1), EC 3.6.3.35
   ATP [cytosol] + H2O [cytosol] + Mn2+ [periplasm] => ADP [cytosol] + H+ [cytosol] + Mn2+ [cytosol] + Phosphate [cytosol]
   Genes: WP_093080095.1 and WP_093083017.1 and WP_093083022.1

36. Nickle (Ni+2) ABC transporter (periplasm) (NI2abcpp), EC 3.6.3.24
   ATP [cytosol] + H2O [cytosol] + Nickel [cytosol] => ADP [cytosol] + H+ [cytosol] + Phosphate [cytosol] + Nickel [periplasm]
   Genes: WP_093086188.1

37. Nickel transport via ABC system (uptake, periplasm) (NI2uabcpp), EC 3.6.3.24
   ATP [cytosol] + H2O [cytosol] + Nickel [periplasm] => ADP [cytosol] + H+ [cytosol] + Nickel [cytosol] + Phosphate [cytosol]
   Genes: WP_093077713.1 and WP_093077716.1 and WP_093078499.1

38. Nickle (Ni+2) transport out via proton antiport (periplasm) (NI2t3pp)
   Nickel [cytosol] + H+ [periplasm] => H+ [cytosol] + Nickel [periplasm]
   Genes: WP_093080539.1 or WP_093087026.1

39. Zinc (Zn+2) ABC transporter, efflux (periplasm) (ZN2abcpp), EC 3.6.3.5
   ATP [cytosol] + H2O [cytosol] + Zinc [cytosol] => ADP [cytosol] + H+ [cytosol] + Phosphate [cytosol] + Zinc [periplasm]
   Genes: WP_093086188.1

40. Zinc (Zn+2) transport via ABC system (periplasm) (ZNabcpp), EC 3.6.3.5
   ATP [cytosol] + H2O [cytosol] + Zinc [periplasm] => ADP [cytosol] + H+ [cytosol] + Phosphate [cytosol] + Zinc [cytosol]
   Genes: WP_093080095.1 and WP_093083017.1 and WP_093083022.1

41. Zinc (Zn+2) transport out via proton antiport (periplasm) (ZN2t3pp)
   Zinc [cytosol] + H+ [periplasm] => H+ [cytosol] + Zinc [periplasm]
   Genes: WP_093080539.1 or WP_093087026.1

Genes: WP_093086603.1, WP_093086188.1, WP_093080539.1, WP_093087026.1, WP_093088521.1, WP_093083206.1, WP_093081741.1, WP_093081028.1, WP_093089453.1, WP_093089805.1, WP_093084386.1, WP_093087494.1, WP_093083995.1, WP_093088677.1, WP_093088802.1, WP_093083280.1, WP_093084845.1, WP_093089797.1, WP_093074929.1, WP_093079566.1, WP_093083931.1, WP_093080095.1, WP_093083017.1, WP_093083022.1, WP_093076725.1, WP_093078715.1, WP_093077713.1, WP_093077716.1, WP_093078499.1, WP_093075343.1